One subsystem of EMBL GEMs Chryseobacterium scophthalmum DSM 16779, a genome-scale metabolic model of Chryseobacterium scophthalmum DSM 16779: 20 reactions and 17 genes.
The model file names no subsystems; reactions are grouped by the subsystem or pathway that their identifiers have in BiGG, VMH, KEGG or MetaCyc, so a group may be only a fragment of its pathway.

1. Homoserine O trans acetylase, EC 2.3.1.31
   Acetyl-CoA + L-Homoserine <-> CoA + O Acetyl L homoserine  (cytosol)
   Genes: WP_074231012.1

2. O acetylhomoserine  thiol  lyase, EC 2.5.1.49
   Hydrogen sulfide + O Acetyl L homoserine -> Acetate + H+ + L-Homocysteine  (cytosol)
   Genes: WP_074229505.1

3. Adenosylhomocysteinase, EC 3.3.1.1
   S-Adenosyl-L-homocysteine + H2O <-> Adenosine + L-Homocysteine  (cytosol)
   Genes: WP_074229779.1

4. Cystathionine beta synthase, EC 4.2.1.22
   L-Homocysteine + L-Serine -> L-Cystathionine + H2O  (cytosol)
   Genes: WP_074229034.1 or WP_074229853.1

5. Cystathionine g lyase, EC 4.4.1.1
   L-Cystathionine + H2O -> 2-Oxobutanoate + L-Cysteine + Ammonium  (cytosol)
   Genes: WP_074229505.1

6. Metb1, EC 2.5.1.48
   L-Cysteine + O Acetyl L homoserine -> Acetate + L-Cystathionine + H+  (cytosol)
   Genes: WP_074229505.1

7. O-succinylhomoserine lyase (L-cysteine), EC 2.5.1.48
   L-Cysteine + O-Succinyl-L-homoserine -> L-Cystathionine + H+ + Succinate  (cytosol)
   Genes: WP_074229505.1 or (WP_074229505.1 and WP_074231014.1)

8. Methionine synthase, EC 2.1.1.13
   5-Methyltetrahydrofolate + L-Homocysteine -> H+ + L-Methionine + 5,6,7,8-Tetrahydrofolate  (cytosol)
   Genes: WP_074229195.1 or WP_074231017.1

9. Methionine adenosyltransferase, EC 2.5.1.6
   ATP + H2O + L-Methionine -> S-Adenosyl-L-methionine + Phosphate + Diphosphate  (cytosol)
   Genes: WP_074230343.1

10. Cytosine 5 methyltransferase, EC 2.1.1.37
   S-Adenosyl-L-methionine + Cytosine <-> S-Adenosyl-L-homocysteine + H+ + 5-Methylcytosine  (cytosol)

11. S-adenosylhomocysteine nucleosidase, EC 3.2.2.9
   S-Adenosyl-L-homocysteine + H2O -> Adenine + S-Ribosyl-L-homocysteine  (cytosol)
   Genes: WP_074228806.1

12. Methionine g lyase, EC 4.4.1.11
   H2O + L-Methionine -> 2-Oxobutanoate + Ammonium + Methanethiol  (cytosol)
   Genes: WP_074231014.1

13. Methionine oxidation (spontaneous)
   Hydrogen peroxide + L-Methionine -> H2O + L-Methionine Sulfoxide  (cytosol)
   Genes: none (spontaneous)

14. L-methionine-S-oxide reductase, EC 1.8.4.14
   L-Methionine Sulfoxide + Reduced thioredoxin -> H2O + L-Methionine + Oxidized thioredoxin  (cytosol)
   Genes: WP_074228569.1 or WP_074230164.1 or WP_074230462.1 or (WP_034682284.1 and WP_074228567.1)

15. Methionine oxidation 2 (spontaneous)
   Hydrogen peroxide + L-Methionine -> H2O + L-methionine-R-sulfoxide  (cytosol)
   Genes: none (spontaneous)

16. L-methionine-R-sulfoxide reductase, EC 1.8.4.14
   L-methionine-R-sulfoxide + Reduced thioredoxin -> H2O + L-Methionine + Oxidized thioredoxin  (cytosol)
   Genes: WP_074230164.1 or WP_084550609.1 or (WP_034682284.1 and WP_074228573.1)

17. METS, EC 2.1.1.13
   5-Methyltetrahydrofolate + L-Homocysteine -> L-Methionine + 5,6,7,8-Tetrahydrofolate  (cytosol)
   Genes: WP_074229195.1 or WP_074231017.1

18. Homoserine O-succinyltransferase, EC 2.3.1.46
   L-Homoserine + Succinyl-CoA -> CoA + O-Succinyl-L-homoserine  (cytosol)

19. O-succinylhomoserine lyase (H2S), EC 2.5.1.48
   Hydrogen sulfide + O-Succinyl-L-homoserine -> H+ + L-Homocysteine + Succinate  (cytosol)
   Genes: WP_074229505.1

20. O succinylhomoserine lyase  elimination   reversible, EC 4.2.99.9
   H2O + O-Succinyl-L-homoserine -> 2-Oxobutanoate + H+ + Ammonium + Succinate  (cytosol)
   Genes: WP_074229505.1 or (WP_074229505.1 and WP_074231014.1)

Genes: WP_074229779.1, WP_074228806.1, WP_074229505.1, WP_074229034.1, WP_074229853.1, WP_074231012.1, WP_074230343.1, WP_074231014.1, WP_074229195.1, WP_074231017.1, WP_074228569.1, WP_074230164.1, WP_074230462.1, WP_034682284.1, WP_074228567.1, WP_084550609.1, WP_074228573.1

Subsystem: Methionine Metabolism